Organism: Lolium perenne
Source: MapMan bin assignment (PLAZA 5.0)

Subgroup 1 (4):
V3.Lp_chr2_0G11478, V3.Lp_chr4_0G10088, V3.Lp_chr4_0G4032, V3.Lp_chr7_0.1G9268

Subgroup 2 (9):
V3.Lp_chr1_0G11782 V3.Lp_chr1_0G14624 V3.Lp_chr2_0G18384 V3.Lp_chr2_0G24732 V3.Lp_chr2_0G550 V3.Lp_chr3_0G14670 V3.Lp_chr3_0G7728 V3.Lp_chr4_0G19838 V3.Lp_chr5_0G9042

MapMan bin: Protein modification > phosphorylation > TKL protein kinase superfamily > LRR-VI protein kinase families
Identifier: 18.4.1.6
Parent bin: Protein modification > phosphorylation > TKL protein kinase superfamily
Child terms with annotated genes: Protein modification > phosphorylation > TKL protein kinase superfamily > LRR-VI protein kinase families > protein kinase (LRR-VI-1) (4); Protein modification > phosphorylation > TKL protein kinase superfamily > LRR-VI protein kinase families > protein kinase (LRR-VI-2) (9)
